One subsystem of 272917.10 (emmamglass/ProbioticsAndWomensHealth), a genome-scale metabolic model of Planococcus chinensis: 4 reactions and 4 genes.
The model file names no subsystems; reactions are grouped by the subsystem or pathway that their identifiers have in BiGG, VMH, KEGG or MetaCyc, so a group may be only a fragment of its pathway.
Identifiers like pll:I858_010095 are KEGG genes, often of other species, which seem to stand in for this genome's matching genes.

1. D-Glutamine amidohydrolase, EC 3.5.1.2, 3.5.1.35, 3.5.1.38
   D-Glutamine + H2O => NH3 + D-Glutamate  (cytosol)
   Genes: pll:I858_010095

2. UDP-N-acetylmuramoyl-L-alanine:D-glutamate ligase(ADP-forming), EC 6.3.2.9
   UDP-N-acetylmuramoyl-L-alanine + ATP + D-Glutamate => UDP-N-acetylmuramoyl-L-alanyl-D-glutamate + ADP + Phosphate + H+  (cytosol)
   Genes: play:DNR44_009805

3. Glutamate Racemase, EC 5.1.1.3
   L-Glutamate <=> D-Glutamate  (cytosol)
   Genes: pgq:FK545_15215

4. UDP-N-acetylmuramate:L-alanine ligase (ADP-forming), EC 6.3.2.8
   ATP + L-Alanine + UDP-MurNAc => UDP-N-acetylmuramoyl-L-alanine + ADP + Phosphate + H+  (cytosol)
   Genes: pdg:BCM40_10165

Genes: pll:I858_010095, pdg:BCM40_10165, play:DNR44_009805, pgq:FK545_15215

Subsystem: D-Glutamine and D-glutamate metabolism